One subsystem of EMBL GEMs Flavobacterium sasangense DSM 21067, a genome-scale metabolic model of Flavobacterium sasangense DSM 21067: 3 reactions and 2 genes.
The model file names no subsystems; reactions are grouped by the subsystem or pathway that their identifiers have in BiGG, VMH, KEGG or MetaCyc, so a group may be only a fragment of its pathway.

1. Glycine C acetyltransferase  irreversible, EC 2.3.1.37
   L-2-Amino-3-oxobutanoate + Coenzyme A → Acetyl-CoA + Glycine  (cytosol)
   Genes: WP_026725188.1

2. L-allo-Threonine Aldolase, EC 4.1.2.5
   L-Allo-threonine → Acetaldehyde + Glycine  (cytosol)
   Genes: WP_026726557.1

3. Threonine aldolase, EC 4.1.2.5
   L-Threonine → Acetaldehyde + Glycine  (cytosol)
   Genes: WP_026726557.1

Genes: WP_026725188.1, WP_026726557.1

Subsystem: Glycine, serine, alanine, and threonine metabolism